# Carbon fixation pathways in prokaryotes - Aliiphycobium algicola
KEGG pathway aalc00720
Organism: Aliiphycobium algicola (Prokaryotes > Bacteria > Alphaproteobacteria > Aliiphycobium)
Derived from the reference map by orthology, which does not show that the pathway is active here.
Only part of this genome's gene assignments is listed here.
Class: Metabolism > Energy metabolism

## Reactions
* Acetyl-CoA => Malonyl-CoA. ATP + Acetyl-CoA + HCO3- <=> ADP + Orthophosphate + Malonyl-CoA (R00742, EC 6.4.1.2). Catalysed by acetyl-CoA carboxylase, biotin carboxylase subunit: accC (U5922_007105).
* (R)-Methylmalonyl-CoA <=> Succinyl-CoA (R00833, EC 5.4.99.2). Catalysed by methylmalonyl-CoA mutase: scpA (U5922_005230).
* Fumarate <=> (S)-Malate. (S)-Malate <=> Fumarate + H2O (R01082, EC 4.2.1.2). Catalysed by fumarate hydratase, class II: fumC (U5922_008030).
* Succinate => Succinyl-CoA. ATP + Succinate + CoA <=> ADP + Orthophosphate + Succinyl-CoA (R00405, EC 6.2.1.5). Catalysed by succinyl-CoA synthetase alpha subunit: sucD (U5922_002420); succinyl-CoA synthetase beta subunit: sucC (U5922_002430).
* Acetate => Acetyl-CoA. ATP + Acetate + CoA <=> AMP + Diphosphate + Acetyl-CoA (R00235, EC 6.2.1.1). Catalysed by acetyl-CoA synthetase: acs (U5922_007080).
